Galactose metabolism in Haemophilus influenzae 477
Subsystem of AGORA2 Haemophilus influenzae 477, a genome-scale metabolic model of Haemophilus influenzae 477, version 2.01. It holds 4 reactions and 4 genes.
Reactions are grouped by the subsystem they have in other AGORA2 strains.

- ATP + D-Galactose → ADP + D-galactopyranose 1-phosphate + H+ in the cytoplasm. Galactokinase (EC 2.7.1.6), encoded by Haemophilus_influenzae_477__.RAST.CDS.901.
- D-galactopyranose 1-phosphate + H+ + UTP ⇌ Diphosphate + UDP-D-galactose(2-) in the cytoplasm. Galactose-1-Phosphate Uridylyltransferase (EC 2.7.7.10, 2.7.7.64), encoded by Haemophilus_influenzae_477__.RAST.CDS.900.
- UDPglucose ⇌ UDP-D-galactose(2-) in the cytoplasm. UDPglucose 4-Epimerase (EC 5.1.3.2), encoded by Haemophilus_influenzae_477__.RAST.CDS.1377.
- D-Glucose 1-phosphate + H+ + UTP ⇌ Diphosphate + UDPglucose in the cytoplasm. UTP-Glucose-1-Phosphate Uridylyltransferase (EC 2.7.7.9), encoded by Haemophilus_influenzae_477__.RAST.CDS.908.

Genes: Haemophilus_influenzae_477__.RAST.CDS.901, Haemophilus_influenzae_477__.RAST.CDS.900, Haemophilus_influenzae_477__.RAST.CDS.908, Haemophilus_influenzae_477__.RAST.CDS.1377